Regulon: RrC2318_p6 targets (part 1 of 2)
Species: Raphanus raphanistrum
Database: PlantRegMap
Method: promoter scan with the factor's binding motif, no further support

Genes with the motif in their promoter (2640):
RrC10005_p2, RrC10008_p1, RrC10009_p1, RrC1000_p1, RrC1000_p2, RrC10019_p1, RrC10032_p1, RrC1003_p7, RrC10059_p3, RrC1005_p2, RrC10079_p5, RrC1007_p4, RrC10090_p1, RrC10101_p1, RrC10108_p1, RrC10108_p3, RrC10125_p1, RrC10127_p4, RrC10136_p1, RrC1013_p3, RrC1013_p4, RrC1013_p6, RrC1013_p7, RrC1014_p2, RrC10173_p1,
RrC1017_p4, RrC10185_p2, RrC1018_p4, RrC10194_p2, RrC1020_p2, RrC1022_p1, RrC10240_p2, RrC10244_p1, RrC10253_p1, RrC10253_p2, RrC1025_p4, RrC1026_p3, RrC1026_p4, RrC10273_p1, RrC10274_p1, RrC1029_p2, RrC102_p12, RrC102_p6, RrC10305_p1, RrC10316_p1, RrC1033_p1, RrC10342_p1, RrC10347_p1, RrC10350_p1, RrC1035_p3,
RrC1037_p5, RrC1038_p1, RrC1038_p5, RrC10390_p1, RrC10404_p2, RrC10405_p1, RrC10405_p2, RrC10408_p1, RrC1042_p2, RrC10438_p2, RrC10438_p3, RrC10448_p1, RrC1044_p2, RrC10450_p1, RrC10457_p1, RrC10467_p1, RrC10490_p1, RrC10494_p1, RrC1049_p6, RrC1050_p3, RrC1051_p5, RrC10528_p1, RrC10542_p2, RrC10550_p1, RrC10583_p1,
RrC10585_p1, RrC10585_p2, RrC10612_p1, RrC1061_p3, RrC1061_p6, RrC10626_p2, RrC10627_p1, RrC10630_p1, RrC10649_p1, RrC1064_p3, RrC10654_p1, RrC10654_p3, RrC10678_p1, RrC10679_p1, RrC106_p2, RrC106_p3, RrC10700_p2, RrC1071_p2, RrC10720_p1, RrC10733_p1, RrC10739_p2, RrC10753_p1, RrC10770_p1, RrC1078_p2, RrC10792_p2,
RrC10817_p1, RrC1086_p2, RrC1087_p3, RrC10882_p1, RrC1088_p1, RrC1088_p5, RrC10890_p3, RrC10895_p1, RrC1090_p1, RrC10922_p1, RrC10929_p2, RrC10929_p3, RrC1092_p2, RrC1092_p3, RrC10935_p1, RrC1093_p1, RrC1093_p2, RrC1093_p3, RrC1095_p3, RrC1095_p4, RrC1095_p6, RrC1095_p7, RrC10971_p2, RrC10998_p3, RrC1099_p5,
RrC1100_p3, RrC11030_p3, RrC1103_p4, RrC11043_p2, RrC11044_p1, RrC1105_p2, RrC11084_p1, RrC1108_p3, RrC11096_p1, RrC110_p4, RrC11100_p1, RrC11134_p1, RrC11148_p3, RrC1115_p2, RrC1115_p4, RrC1117_p4, RrC11186_p1, RrC111_p1, RrC111_p10, RrC11202_p2, RrC1121_p6, RrC11222_p2, RrC11222_p3, RrC11248_p1, RrC1124_p1,
RrC1124_p5, RrC11259_p2, RrC1125_p3, RrC11282_p2, RrC1128_p6, RrC11311_p1, RrC11320_p4, RrC1133_p1, RrC1135_p1, RrC11375_p2, RrC1137_p2, RrC1137_p3, RrC11388_p1, RrC113_p5, RrC11415_p1, RrC11446_p1, RrC11449_p2, RrC11454_p2, RrC1145_p2, RrC1145_p4, RrC1145_p5, RrC1148_p4, RrC1148_p7, RrC11491_p1, RrC11494_p2,
RrC1149_p1, RrC114_p3, RrC1150_p3, RrC11510_p1, RrC11528_p1, RrC1152_p3, RrC11530_p1, RrC1153_p6, RrC11541_p2, RrC11552_p1, RrC11552_p2, RrC1156_p6, RrC11574_p3, RrC11580_p2, RrC1159_p3, RrC11624_p1, RrC1165_p6, RrC11663_p1, RrC1167_p1, RrC1168_p1, RrC11700_p2, RrC11708_p2, RrC11712_p1, RrC11713_p1, RrC11718_p2,
RrC1171_p1, RrC1173_p2, RrC11741_p2, RrC11743_p1, RrC11795_p1, RrC117_p1, RrC117_p3, RrC11800_p1, RrC1180_p3, RrC1181_p4, RrC1183_p3, RrC1184_p3, RrC1184_p4, RrC11855_p1, RrC1186_p2, RrC11872_p1, RrC11872_p2, RrC11885_p2, RrC11895_p1, RrC11908_p2, RrC1190_p2, RrC1192_p4, RrC11937_p2, RrC11947_p2, RrC11958_p1,
RrC11958_p2, RrC1195_p1, RrC1196_p4, RrC11971_p1, RrC1197_p1, RrC11987_p1, RrC1198_p5, RrC1198_p6, RrC11_p12, RrC11_p9, RrC12036_p1, RrC12067_p1, RrC1206_p2, RrC1206_p3, RrC1206_p4, RrC12102_p1, RrC12106_p2, RrC12146_p2, RrC1214_p2, RrC12181_p1, RrC121_p1, RrC121_p4, RrC121_p6, RrC12216_p1, RrC12217_p2,
RrC1221_p4, RrC12275_p1, RrC12283_p3, RrC1228_p2, RrC12312_p1, RrC12317_p1, RrC12333_p2, RrC1234_p1, RrC12379_p1, RrC12384_p2, RrC12396_p2, RrC123_p1, RrC12401_p1, RrC12439_p1, RrC1244_p3, RrC1245_p1, RrC1246_p6, RrC12480_p1, RrC12488_p1, RrC12490_p2, RrC12510_p3, RrC12511_p2, RrC12512_p1, RrC12525_p1, RrC1252_p2,
RrC12540_p1, RrC12540_p2, RrC12555_p1, RrC12555_p2, RrC12595_p1, RrC125_p4, RrC12605_p1, RrC12665_p1, RrC1268_p4, RrC12690_p2, RrC126_p5, RrC12742_p1, RrC12757_p3, RrC12761_p3, RrC127_p3, RrC12803_p2, RrC12826_p1, RrC1282_p6, RrC1283_p5, RrC12843_p2, RrC1284_p7, RrC12857_p1, RrC12884_p1, RrC12888_p2, RrC1289_p2,
RrC1289_p3, RrC128_p2, RrC12904_p1, RrC1295_p2, RrC12988_p1, RrC1299_p4, RrC13000_p2, RrC1300_p1, RrC1301_p4, RrC13067_p1, RrC13100_p1, RrC1310_p6, RrC13118_p1, RrC1311_p3, RrC1313_p4, RrC13149_p2, RrC13155_p1, RrC13165_p2, RrC13176_p1, RrC1317_p4, RrC131_p6, RrC131_p8, RrC13205_p1, RrC13208_p2, RrC13220_p2,
RrC13239_p1, RrC13242_p1, RrC1326_p2, RrC1326_p3, RrC1328_p6, RrC13322_p1, RrC13331_p1, RrC1333_p5, RrC13350_p1, RrC1336_p2, RrC13378_p1, RrC13382_p1, RrC13402_p2, RrC13406_p1, RrC1341_p3, RrC1344_p4, RrC13472_p2, RrC13496_p2, RrC13510_p1, RrC1351_p6, RrC13529_p1, RrC1352_p2, RrC13554_p1, RrC13554_p2, RrC1356_p2,
RrC1357_p2, RrC13582_p1, RrC13595_p2, RrC135_p5, RrC13606_p1, RrC13608_p1, RrC13609_p2, RrC1362_p5, RrC13634_p1, RrC13658_p1, RrC1365_p4, RrC13663_p1, RrC13667_p1, RrC1366_p4, RrC13679_p1, RrC13682_p2, RrC13688_p2, RrC1369_p2, RrC136_p3, RrC136_p9, RrC13701_p1, RrC1371_p3, RrC1372_p6, RrC1376_p1, RrC1379_p2,
RrC137_p8, RrC137_p9, RrC13806_p1, RrC1383_p5, RrC1384_p2, RrC13851_p1, RrC13862_p2, RrC13873_p1, RrC1388_p1, RrC1388_p3, RrC13891_p1, RrC1389_p3, RrC138_p2, RrC13928_p1, RrC139_p4, RrC13_p10, RrC13_p11, RrC14013_p1, RrC1401_p4, RrC1402_p4, RrC14034_p1, RrC14065_p2, RrC1406_p5, RrC14077_p1, RrC1407_p4,
RrC1407_p5, RrC140_p5, RrC1412_p2, RrC14141_p1, RrC1415_p3, RrC1418_p4, RrC14191_p2, RrC14195_p1, RrC14200_p1, RrC14207_p1, RrC14215_p2, RrC14225_p1, RrC14269_p1, RrC14270_p1, RrC14273_p1, RrC14285_p1, RrC14287_p2, RrC14297_p1, RrC142_p6, RrC14309_p1, RrC1431_p3, RrC14324_p2, RrC14358_p1, RrC1435_p4, RrC14373_p1,
RrC14399_p1, RrC1439_p1, RrC1440_p1, RrC14426_p1, RrC14432_p2, RrC14436_p1, RrC14437_p2, RrC14437_p3, RrC1443_p1, RrC1444_p2, RrC14454_p1, RrC14458_p1, RrC1445_p2, RrC1446_p2, RrC1448_p1, RrC1450_p6, RrC14514_p1, RrC14530_p1, RrC14570_p1, RrC1459_p2, RrC145_p1, RrC1461_p2, RrC14648_p1, RrC14652_p1, RrC14656_p1,
RrC14656_p2, RrC14690_p1, RrC146_p10, RrC14717_p1, RrC1472_p1, RrC1472_p4, RrC14736_p1, RrC1476_p5, RrC14779_p2, RrC1477_p1, RrC14786_p1, RrC1478_p1, RrC1479_p1, RrC1481_p2, RrC14827_p1, RrC14827_p2, RrC1485_p2, RrC14880_p1, RrC14893_p1, RrC1489_p3, RrC148_p3, RrC1490_p5, RrC1491_p2, RrC14929_p1, RrC1492_p1,
RrC1492_p3, RrC1493_p2, RrC14959_p1, RrC14970_p1, RrC1497_p1, RrC1498_p5, RrC14992_p1, RrC14_p15, RrC14_p4, RrC15014_p2, RrC15031_p2, RrC1503_p5, RrC1504_p5, RrC15064_p1, RrC1508_p1, RrC150_p4, RrC15134_p2, RrC1513_p1, RrC15145_p1, RrC15175_p1, RrC151_p13, RrC15207_p1, RrC15209_p1, RrC15245_p2, RrC15265_p2,
RrC1526_p3, RrC15281_p2, RrC15312_p1, RrC1534_p4, RrC1535_p2, RrC1537_p1, RrC1539_p4, RrC153_p8, RrC15406_p1, RrC15407_p1, RrC1543_p1, RrC15448_p1, RrC1544_p5, RrC1544_p6, RrC15452_p2, RrC15458_p1, RrC15459_p1, RrC1545_p1, RrC154_p9, RrC15515_p1, RrC1553_p3, RrC15551_p1, RrC15555_p1, RrC1555_p4, RrC15576_p1,
RrC15582_p1, RrC15589_p1, RrC15590_p1, RrC15596_p1, RrC1559_p3, RrC15601_p1, RrC1560_p2, RrC15621_p2, RrC15635_p1, RrC15646_p1, RrC15658_p1, RrC15661_p1, RrC15707_p1, RrC1570_p1, RrC1572_p3, RrC15748_p2, RrC1574_p3, RrC15765_p2, RrC15786_p1, RrC1579_p2, RrC1580_p4, RrC1583_p3, RrC1584_p3, RrC1585_p2, RrC1586_p5,
RrC15895_p2, RrC158_p5, RrC158_p6, RrC15916_p1, RrC1591_p1, RrC15927_p1, RrC15939_p2, RrC15946_p2, RrC15_p15, RrC16007_p1, RrC1602_p4, RrC1603_p4, RrC1605_p2, RrC1605_p3, RrC1605_p5, RrC16073_p1, RrC16076_p1, RrC16090_p1, RrC1609_p3, RrC16113_p1, RrC16114_p1, RrC1612_p3, RrC16149_p1, RrC1615_p4, RrC16179_p1,
RrC16193_p2, RrC1620_p4, RrC1621_p3, RrC16243_p1, RrC1627_p3, RrC16301_p1, RrC16312_p1, RrC1633_p3, RrC1634_p4, RrC1635_p7, RrC163_p6, RrC16425_p2, RrC16446_p2, RrC16452_p1, RrC16461_p1, RrC16464_p1, RrC16475_p2, RrC16479_p2, RrC16490_p1, RrC16491_p1, RrC16497_p1, RrC16499_p1, RrC164_p6, RrC16521_p1, RrC1653_p3,
RrC1654_p3, RrC16560_p1, RrC16566_p1, RrC1656_p5, RrC1657_p3, RrC1659_p4, RrC1660_p5, RrC1660_p6, RrC1660_p7, RrC16619_p2, RrC1661_p3, RrC16623_p2, RrC1663_p2, RrC16647_p1, RrC1668_p7, RrC16705_p2, RrC16709_p1, RrC1672_p3, RrC16779_p1, RrC1677_p5, RrC1678_p2, RrC16793_p1, RrC167_p8, RrC1680_p4, RrC16837_p2,
RrC1686_p3, RrC1686_p6, RrC168_p2, RrC16931_p1, RrC16946_p1, RrC16966_p1, RrC16972_p2, RrC16977_p1, RrC16999_p1, RrC169_p11, RrC16_p13, RrC17005_p1, RrC17019_p1, RrC17048_p1, RrC17074_p1, RrC1707_p2, RrC17083_p1, RrC17086_p1, RrC1708_p1, RrC1709_p2, RrC1709_p3, RrC170_p2, RrC17121_p1, RrC1712_p5, RrC17138_p2,
RrC17150_p1, RrC1717_p4, RrC1717_p5, RrC17196_p1, RrC1719_p4, RrC17203_p1, RrC17214_p1, RrC1721_p6, RrC17244_p1, RrC17259_p3, RrC1729_p3, RrC17316_p1, RrC17325_p2, RrC17354_p1, RrC17356_p1, RrC17361_p1, RrC1739_p5, RrC173_p12, RrC17411_p1, RrC17436_p1, RrC1743_p4, RrC1743_p6, RrC17440_p1, RrC17472_p1, RrC17472_p2,
RrC174_p4, RrC174_p6, RrC174_p7, RrC174_p8, RrC1750_p1, RrC17511_p1, RrC17518_p2, RrC1756_p1, RrC1756_p2, RrC1758_p8, RrC1760_p1, RrC1763_p2, RrC1764_p1, RrC17675_p1, RrC17697_p2, RrC1769_p1, RrC176_p7, RrC17712_p1, RrC17714_p2, RrC17717_p1, RrC1777_p4, RrC1778_p1, RrC17794_p1, RrC17816_p2, RrC17833_p1,
RrC17834_p1, RrC17860_p1, RrC1787_p5, RrC1789_p6, RrC17935_p1, RrC17936_p1, RrC17951_p1, RrC17951_p2, RrC17964_p1, RrC1797_p1, RrC1798_p5, RrC1799_p1, RrC17_p9, RrC1804_p4, RrC1805_p4, RrC1806_p2, RrC180_p6, RrC18152_p1, RrC18155_p1, RrC1815_p5, RrC1819_p1, RrC1821_p1, RrC18221_p1, RrC1822_p1, RrC1822_p7,
RrC18255_p2, RrC18258_p1, RrC1826_p3, RrC18282_p1, RrC1829_p3, RrC1829_p6, RrC182_p5, RrC18310_p1, RrC1836_p6, RrC1837_p1, RrC1837_p2, RrC18380_p1, RrC18423_p1, RrC18429_p1, RrC1843_p1, RrC18456_p1, RrC1847_p2, RrC18516_p1, RrC1852_p1, RrC1852_p2, RrC18537_p1, RrC1853_p1, RrC1853_p9, RrC1856_p1, RrC18607_p1,
RrC18612_p1, RrC1865_p1, RrC186_p5, RrC18701_p1, RrC18713_p1, RrC18776_p1, RrC1878_p3, RrC187_p6, RrC18805_p1, RrC1883_p2, RrC18862_p1, RrC1886_p1, RrC18878_p1, RrC188_p7, RrC18908_p1, RrC18922_p1, RrC1894_p1, RrC18955_p1, RrC18961_p2, RrC1897_p5, RrC18998_p1, RrC18_p2, RrC19007_p1, RrC1905_p2, RrC1905_p3,
RrC19074_p1, RrC1909_p1, RrC190_p1, RrC190_p4, RrC1910_p2, RrC19120_p1, RrC19124_p1, RrC19125_p1, RrC1915_p1, RrC1916_p1, RrC1919_p4, RrC191_p3, RrC19229_p1, RrC1922_p3, RrC1922_p4, RrC19239_p2, RrC192_p10, RrC19304_p1, RrC19304_p2, RrC1931_p1, RrC19320_p1, RrC1933_p3, RrC19386_p1, RrC19395_p1, RrC1940_p3,
RrC19426_p1, RrC19435_p2, RrC19442_p1, RrC1946_p4, RrC19484_p1, RrC1949_p1, RrC19508_p1, RrC1950_p2, RrC1950_p3, RrC1953_p3, RrC1953_p4, RrC1956_p6, RrC1959_p2, RrC1959_p4, RrC195_p1, RrC1962_p1, RrC19651_p1, RrC19683_p1, RrC19684_p1, RrC196_p8, RrC1971_p2, RrC19732_p1, RrC19761_p1, RrC19761_p2, RrC19800_p2,
RrC1980_p7, RrC1981_p4, RrC1981_p5, RrC1982_p2, RrC1984_p3, RrC19853_p1, RrC1987_p5, RrC1988_p3, RrC198_p1, RrC1990_p1, RrC1993_p3, RrC1994_p2, RrC19977_p1, RrC1_p12, RrC1_p13, RrC1_p16, RrC1_p21, RrC1_p8, RrC20018_p1, RrC2001_p2, RrC2001_p5, RrC20059_p1, RrC20059_p2, RrC20098_p1, RrC20104_p1,
RrC20112_p2, RrC20243_p1, RrC2024_p3, RrC202_p1, RrC2034_p2, RrC2036_p2, RrC2036_p3, RrC20459_p2, RrC2047_p5, RrC20502_p1, RrC2052_p2, RrC20531_p1, RrC2053_p3, RrC2055_p6, RrC2058_p1, RrC2058_p3, RrC2059_p2, RrC205_p10, RrC20639_p1, RrC2063_p1, RrC2070_p1, RrC20729_p1, RrC2075_p3, RrC2076_p2, RrC20804_p1,
RrC20821_p1, RrC2083_p2, RrC2083_p3, RrC20850_p1, RrC20864_p1, RrC20870_p1, RrC20897_p1, RrC208_p10, RrC2090_p1, RrC2090_p5, RrC2092_p5, RrC20939_p1, RrC2093_p3, RrC2093_p4, RrC2095_p5, RrC2097_p2, RrC2099_p5, RrC209_p4, RrC209_p5, RrC21008_p1, RrC2102_p4, RrC21035_p1, RrC2107_p9, RrC2108_p2, RrC2108_p4,
RrC2108_p5, RrC21122_p1, RrC2112_p5, RrC2114_p2, RrC2115_p4, RrC2116_p4, RrC2118_p3, RrC211_p4, RrC2121_p2, RrC21220_p1, RrC21224_p2, RrC2124_p3, RrC21256_p2, RrC21263_p1, RrC21317_p1, RrC21319_p1, RrC21327_p1, RrC2132_p4, RrC21345_p1, RrC21383_p1, RrC21389_p1, RrC213_p3, RrC21418_p1, RrC21438_p1, RrC2146_p1,
RrC2146_p5, RrC2148_p2, RrC21502_p1, RrC21540_p1, RrC21561_p1, RrC21561_p2, RrC21587_p1, RrC21588_p1, RrC215_p1, RrC21618_p1, RrC2161_p2, RrC2163_p1, RrC21645_p1, RrC21704_p1, RrC2170_p3, RrC2172_p3, RrC2174_p2, RrC21801_p1, RrC21817_p1, RrC2181_p6, RrC21826_p1, RrC2183_p1, RrC218_p1, RrC218_p4, RrC2190_p4,
RrC21936_p1, RrC2193_p2, RrC2196_p2, RrC21973_p1, RrC2199_p1, RrC21_p10, RrC22060_p2, RrC2213_p2, RrC2218_p3, RrC22202_p1, RrC2221_p3, RrC22240_p1, RrC22251_p1, RrC2227_p1, RrC22289_p2, RrC2228_p1, RrC22393_p1, RrC223_p1, RrC2241_p4, RrC22442_p1, RrC2244_p2, RrC2245_p1, RrC2249_p1, RrC2249_p3, RrC22509_p1,
RrC22521_p1, RrC2254_p6, RrC2259_p5, RrC225_p4, RrC2260_p4, RrC2266_p2, RrC2267_p1, RrC2269_p5, RrC2271_p3, RrC22732_p1, RrC227_p3, RrC2282_p4, RrC22846_p1, RrC2287_p1, RrC2287_p3, RrC2287_p4, RrC228_p9, RrC22913_p1, RrC22920_p1, RrC2293_p3, RrC2294_p1, RrC2295_p3, RrC2296_p1, RrC2299_p1, RrC229_p8,
RrC22_p12, RrC22_p2, RrC2304_p1, RrC2305_p1, RrC2306_p1, RrC23075_p1, RrC2307_p1, RrC2307_p2, RrC23087_p1, RrC23107_p1, RrC23120_p1, RrC2331_p1, RrC2332_p4, RrC23351_p1, RrC2335_p3, RrC233_p2, RrC23405_p1, RrC2341_p1, RrC2341_p3, RrC2347_p1, RrC234_p6, RrC23567_p1, RrC2356_p2, RrC23600_p1, RrC2363_p5,
RrC2363_p6, RrC23672_p2, RrC2373_p2, RrC2373_p3, RrC23748_p1, RrC23761_p1, RrC23764_p1, RrC23803_p1, RrC2380_p1, RrC2380_p3, RrC2381_p2, RrC23848_p1, RrC238_p4, RrC23916_p1, RrC23940_p1, RrC2395_p4, RrC23970_p1, RrC2397_p4, RrC23_p16, RrC24034_p1, RrC24061_p1, RrC2407_p5, RrC240_p3, RrC2412_p3, RrC24282_p1,
RrC24288_p1, RrC2430_p2, RrC24347_p1, RrC2438_p2, RrC243_p1, RrC24424_p1, RrC2445_p5, RrC2447_p1, RrC24489_p1, RrC244_p4, RrC2452_p4, RrC24569_p1, RrC2458_p6, RrC245_p1, RrC2461_p1, RrC2461_p4, RrC2462_p3, RrC246_p2, RrC246_p4, RrC24707_p1, RrC2471_p5, RrC2471_p6, RrC2473_p3, RrC24749_p1, RrC24758_p1,
RrC24798_p1, RrC247_p1, RrC247_p4, RrC2481_p3, RrC24825_p1, RrC24974_p1, RrC249_p2, RrC249_p8, RrC2501_p6, RrC25034_p1, RrC2504_p2, RrC2506_p1, RrC250_p3, RrC250_p6, RrC251_p2, RrC2520_p3, RrC25258_p1, RrC25266_p1, RrC252_p2, RrC252_p3, RrC25318_p1, RrC2535_p3, RrC2537_p4, RrC2539_p3, RrC2542_p3,
RrC2544_p1, RrC2545_p3, RrC25463_p1, RrC2548_p2, RrC25500_p2, RrC25570_p1, RrC2560_p1, RrC25625_p1, RrC2568_p1, RrC25694_p1, RrC25730_p1, RrC25768_p1, RrC25792_p1, RrC2579_p2, RrC2579_p6, RrC257_p1, RrC257_p4, RrC257_p5, RrC2589_p2, RrC2589_p4, RrC2591_p1, RrC25927_p1, RrC2592_p1, RrC259_p4, RrC26004_p1,
RrC2600_p2, RrC2600_p6, RrC2604_p2, RrC2604_p3, RrC26050_p1, RrC2605_p1, RrC26091_p1, RrC2609_p2, RrC26123_p1, RrC2612_p5, RrC2613_p1, RrC2613_p4, RrC2615_p1, RrC2615_p3, RrC26193_p2, RrC2630_p3, RrC2632_p3, RrC26376_p1, RrC2644_p2, RrC2646_p1, RrC2650_p2, RrC26516_p1, RrC2651_p1, RrC26525_p1, RrC2656_p1,
RrC2658_p1, RrC26613_p1, RrC2661_p1, RrC26641_p1, RrC2666_p1, RrC266_p3, RrC2671_p3, RrC26765_p1, RrC26860_p1, RrC2688_p1, RrC2691_p1, RrC2691_p2, RrC2694_p4, RrC2697_p3, RrC269_p2, RrC269_p3, RrC2705_p2, RrC2707_p1, RrC270_p3, RrC2712_p2, RrC2713_p5, RrC27157_p1, RrC2719_p5, RrC27214_p1, RrC27218_p1,
RrC2721_p4, RrC27260_p1, RrC2726_p3, RrC272_p1, RrC272_p10, RrC272_p2, RrC272_p6, RrC272_p7, RrC272_p9, RrC27312_p1, RrC27369_p1, RrC2736_p2, RrC2743_p5, RrC27441_p1, RrC27448_p1, RrC2744_p2, RrC2745_p1, RrC2746_p2, RrC2750_p2, RrC27524_p1, RrC2756_p3, RrC27577_p1, RrC275_p1, RrC27608_p1, RrC2763_p1,
RrC2763_p4, RrC27695_p1, RrC27713_p1, RrC27727_p1, RrC2773_p3, RrC27768_p1, RrC2776_p1, RrC2779_p2, RrC27801_p1, RrC2783_p2, RrC2786_p3, RrC2788_p2, RrC2788_p3, RrC27941_p1, RrC2796_p4, RrC2798_p2, RrC27_p5, RrC2808_p1, RrC2816_p1, RrC2816_p2, RrC2816_p4, RrC2818_p2, RrC2819_p5, RrC281_p9, RrC2823_p4,
RrC2828_p3, RrC282_p6, RrC2831_p3, RrC2832_p4, RrC28373_p1, RrC283_p10, RrC283_p7, RrC283_p8, RrC283_p9, RrC2840_p1, RrC28424_p1, RrC2848_p3, RrC2850_p5, RrC2856_p1, RrC2856_p5, RrC2861_p1, RrC2861_p2, RrC2862_p2, RrC2864_p2, RrC2866_p3, RrC286_p3, RrC286_p8, RrC286_p9, RrC2871_p1, RrC28733_p1,
RrC28757_p2, RrC28768_p1, RrC28815_p1, RrC28848_p1, RrC28999_p1, RrC2899_p3, RrC2899_p4, RrC289_p6, RrC289_p7, RrC28_p12, RrC28_p2, RrC29005_p1, RrC2900_p2, RrC29018_p1, RrC2903_p1, RrC2907_p1, RrC2909_p1, RrC2909_p5, RrC290_p9, RrC29151_p1, RrC291_p3, RrC291_p4, RrC2922_p1, RrC29242_p1, RrC29285_p1,
RrC2929_p1, RrC292_p5, RrC2938_p3, RrC2944_p2, RrC2944_p3, RrC2945_p3, RrC2946_p1, RrC294_p1, RrC29517_p1, RrC2951_p3, RrC2952_p1, RrC29588_p1, RrC2959_p3, RrC295_p5, RrC29602_p1, RrC2964_p2, RrC2964_p3, RrC296_p2, RrC296_p4, RrC2972_p3, RrC2975_p1, RrC2976_p1, RrC298_p2, RrC2992_p1, RrC2993_p2
